Anaplerotic Reactions in Tepidimicrobium xylanilyticum DSM 23310
Subsystem of EMBL GEMs Tepidimicrobium xylanilyticum DSM 23310, a genome-scale metabolic model of Tepidimicrobium xylanilyticum DSM 23310. It holds 3 reactions and 3 genes.
The model file names no subsystems; reactions are grouped by the subsystem or pathway that their identifiers have in BiGG, VMH, KEGG or MetaCyc, so a group may be only a fragment of its pathway.

reaction | equation | compartment | EC | gene rule | PMID
Malic enzyme (NADP) | L-Malate + NADP+ -> CO2 + NADPH + Pyruvate | cytosol | 1.1.1.40 | WP_093753909.1 | -
Inorganic diphosphatase | H2O + Diphosphate -> H+ + 2 Phosphate | cytosol | 3.6.1.1 | WP_093752805.1 or WP_093753421.1 | -
Inorganic triphosphatase | H2O + Inorganic triphosphate -> H+ + Phosphate + Diphosphate | cytosol | 3.6.1.25 | WP_093753421.1 | -

Genes: WP_093753909.1, WP_093752805.1, WP_093753421.1